Organism: Marinomonas posidonica IVIA-Po-181. Proteins placed by automatic annotation (unreviewed entries).

Sub-pathway: 5-aminolevulinate from L-glutamyl-tRNA(Glu)
Step 1 of 2: glutamyl-tRNA reductase (EC 1.2.1.70). Genes: hemA (Mar181_0703, F6CRJ6)
  (S)-4-amino-5-oxopentanoate + tRNA(Glu) + NADP(+) = L-glutamyl-tRNA(Glu) + NADPH + H(+) [RHEA:12344]
Step 2 of 2: glutamate-1-semialdehyde 2,1-aminomutase (EC 5.4.3.8). Genes: hemL (Mar181_2576, F6CXJ1)
  (S)-4-amino-5-oxopentanoate = 5-aminolevulinate [RHEA:14265]

Sub-pathway: coproporphyrinogen-III from 5-aminolevulinate
Step 1 of 4: porphobilinogen synthase (EC 4.2.1.24). Genes: Mar181_3023 (F6D1G1)
  2 5-aminolevulinate = porphobilinogen + 2 H2O + H(+) [RHEA:24064]
Step 2 of 4: hydroxymethylbilane synthase (EC 2.5.1.61). Genes: hemC (Mar181_0713, F6CRK6)
  4 porphobilinogen + H2O = hydroxymethylbilane + 4 NH4(+) [RHEA:13185]
Step 3 of 4: uroporphyrinogen-III synthase (EC 4.2.1.75). Genes: Mar181_0712 (F6CRK5)
  hydroxymethylbilane = uroporphyrinogen III + H2O [RHEA:18965]
Step 4 of 4: uroporphyrinogen decarboxylase (EC 4.1.1.37). Genes: hemE (Mar181_2729, F6CYS8)
  uroporphyrinogen III + 4 H(+) = coproporphyrinogen III + 4 CO2 [RHEA:19865]

Sub-pathway: protoporphyrinogen-IX from coproporphyrinogen-III (AdoMet route)
Step 1 of 1: coproporphyrinogen dehydrogenase (EC 1.3.98.3). Genes: Mar181_1721 (F6D019)
  coproporphyrinogen III + 2 S-adenosyl-L-methionine = protoporphyrinogen IX + 2 5'-deoxyadenosine + 2 L-methionine + 2 CO2 [RHEA:15425]

Sub-pathway: protoporphyrinogen-IX from coproporphyrinogen-III (O2 route)
Step 1 of 1: coproporphyrinogen oxidase (EC 1.3.3.3). Genes: hemF (Mar181_0048, F6CYZ0)
  coproporphyrinogen III + O2 + 2 H(+) = protoporphyrinogen IX + 2 CO2 + 2 H2O [RHEA:18257]

Sub-pathway: protoporphyrin-IX from protoporphyrinogen-IX
Step 1 of 1: protoporphyrinogen IX dehydrogenase (quinone) (EC 1.3.5.3). Genes: hemG (Mar181_2323, F6CVI2)
  protoporphyrinogen IX + 3 a menaquinone = protoporphyrin IX + 3 a menaquinol [RHEA:27409]
  protoporphyrinogen IX + 3 a quinone = protoporphyrin IX + 3 a quinol [RHEA:65032]
  protoporphyrinogen IX + 3 a ubiquinone = protoporphyrin IX + 3 a ubiquinol [RHEA:63936]

Pathway: protoporphyrin-IX biosynthesis (porphyrin-containing compound metabolism) in Marinomonas posidonica IVIA-Po-181.
